A KEGG organism pathway
Organism: Nitrososphaera viennensis (Prokaryotes > Archaea > Nitrososphaerota > Nitrososphaera)
Genes are placed on KEGG's reference pathway by orthology. The organism may not use every step.

## Reactions
- 3-Oxohexanoyl-CoA <=> Butanoyl-CoA + Acetyl-CoA. Acetyl-CoA + Butanoyl-CoA <=> CoA + 3-Oxohexanoyl-CoA (R01177, EC 2.3.1.9). Catalysed by acetyl-CoA C-acetyltransferase: NVIE_004940, NVIE_020330.
- Acetoacetyl-CoA <=> Acetyl-CoA. 2 Acetyl-CoA <=> CoA + Acetoacetyl-CoA (R00238, EC 2.3.1.9). Catalysed by acetyl-CoA C-acetyltransferase: NVIE_004940, NVIE_020330.
- Primary alcohol <=> Aldehyde. Primary alcohol + NAD+ <=> Aldehyde + NADH + H+ (R00623, EC 1.1.1.1). Catalysed by alcohol dehydrogenase, propanol-preferring: adh2 (NVIE_016260), adh5 (NVIE_026080).

This pathway is Fatty acid degradation - Nitrososphaera viennensis.
KEGG pathway nvn00071
Class: Metabolism > Lipid metabolism
